Butanoate metabolism in Acaricomes phytoseiuli DSM 14247
Subsystem of AGORA2 Acaricomes phytoseiuli DSM 14247, a genome-scale metabolic model of Acaricomes phytoseiuli DSM 14247, version 2.01. It holds 3 reactions and 3 genes.

1. (R)-3-Hydroxybutanoate:NAD+ oxidoreductase, EC 1.1.1.30
   (R)-3-hydroxybutyrate + NAD+ ⇌ Acetoacetate + H+ + NADH  (cytosol)
   Genes: C501_RS0106575

2. acetoacetyl-CoA reductase reversible
   Acetoacetyl-CoA + H+ + NADPH → (S)-3-hydroxybutanoyl-CoA(4-) + NADP+  (cytosol)
   Genes: C501_RS0107810

3. (S)-3-Hydroxybutanoyl-coa[c] 3-epimerase, EC 5.1.2.3
   (S)-3-hydroxybutanoyl-CoA(4-) ⇌ (R)-3-hydroxybutanoyl-CoA(4-)  (cytosol)
   Genes: C501_RS0108145

Genes: C501_RS0108145, C501_RS0106575, C501_RS0107810